Organism: Cryptosporangium arvum DSM 44712. Proteins placed by automatic annotation (unreviewed entries).

Sub-pathway: isocitrate from oxaloacetate
Step 1 of 2: citrate synthase (unknown stereospecificity) (EC 2.3.3.16); citrate (Si)-synthase (EC 2.3.3.1). Genes: CryarDRAFT_4157 (A0A011ALX2)
  oxaloacetate + acetyl-CoA + H2O = citrate + CoA + H(+) [RHEA:16845]

Sub-pathway: succinate from succinyl-CoA (ligase route)
Step 1 of 1: succinate--CoA ligase (ADP-forming) (EC 6.2.1.5); succinate--CoA ligase (GDP-forming) (EC 6.2.1.4). Genes: sucD (CryarDRAFT_2668, A0A010ZWF5), sucC (CryarDRAFT_2667, A0A011AHQ2)
  succinate + ATP + CoA = succinyl-CoA + ADP + phosphate [RHEA:17661]
  GTP + succinate + CoA = succinyl-CoA + GDP + phosphate [RHEA:22120]

Not placed at a step:
Other members. Genes: CryarDRAFT_3456 (A0A010YQ41), CryarDRAFT_0574 (A0A010YWK4), CryarDRAFT_0006 (A0A010ZK04)

Pathway: tricarboxylic acid cycle (carbohydrate metabolism) in Cryptosporangium arvum DSM 44712.
